Isopentenyl diphosphate biosynthesis via DXP pathway in Pseudidiomarina aquimaris

Class: Isoprenoid biosynthesis. Proteins placed by automatic annotation (unreviewed entries).

Sub-pathway: isopentenyl diphosphate from 1-deoxy-D-xylulose 5-phosphate
Step 1 of 6: 1-deoxy-D-xylulose-5-phosphate reductoisomerase (EC 1.1.1.267). Genes: dxr (CWE21_02385, A0A432XQJ8)
  2-C-methyl-D-erythritol 4-phosphate + NADP(+) = 1-deoxy-D-xylulose 5-phosphate + NADPH + H(+) [RHEA:13717]
Step 2 of 6: 2-C-methyl-D-erythritol 4-phosphate cytidylyltransferase (EC 2.7.7.60). Genes: ispD (CWE21_02185, A0A432XQB1)
  2-C-methyl-D-erythritol 4-phosphate + CTP + H(+) = 4-CDP-2-C-methyl-D-erythritol + diphosphate [RHEA:13429]
Step 3 of 6: 4-(cytidine 5'-diphospho)-2-C-methyl-D-erythritol kinase (EC 2.7.1.148). Genes: ispE (CWE21_11955, A0A432XC09)
  4-CDP-2-C-methyl-D-erythritol + ATP = 4-CDP-2-C-methyl-D-erythritol 2-phosphate + ADP + H(+) [RHEA:18437]
Step 4 of 6: 2-C-methyl-D-erythritol 2,4-cyclodiphosphate synthase (EC 4.6.1.12). Genes: ispF (CWE21_02180, A0A432XQG6)
  4-CDP-2-C-methyl-D-erythritol 2-phosphate = 2-C-methyl-D-erythritol 2,4-cyclic diphosphate + CMP [RHEA:23864]
Step 5 of 6: (E)-4-hydroxy-3-methylbut-2-enyl-diphosphate synthase (flavodoxin) (EC 1.17.7.3). Genes: ispG (CWE21_11055, A0A432XD49)
  (2E)-4-hydroxy-3-methylbut-2-enyl diphosphate + oxidized [flavodoxin] + H2O + 2 H(+) = 2-C-methyl-D-erythritol 2,4-cyclic diphosphate + reduced [flavodoxin] [RHEA:43604]
Step 6 of 6: 4-hydroxy-3-methylbut-2-enyl diphosphate reductase (EC 1.17.7.4). Genes: ispH (CWE21_07160, A0A432XFY1)
  dimethylallyl diphosphate + 2 oxidized [2Fe-2S]-[ferredoxin] + H2O = (2E)-4-hydroxy-3-methylbut-2-enyl diphosphate + 2 reduced [2Fe-2S]-[ferredoxin] + 2 H(+) [RHEA:24825]
  isopentenyl diphosphate + 2 oxidized [2Fe-2S]-[ferredoxin] + H2O = (2E)-4-hydroxy-3-methylbut-2-enyl diphosphate + 2 reduced [2Fe-2S]-[ferredoxin] + 2 H(+) [RHEA:24488]
